Organism: Thermohalobaculum xanthum. Proteins placed by automatic annotation (unreviewed entries).

Other members. Genes: cobA (H0I76_09700, A0A8J7M6X0), cobA (H0I76_00570, A0A8J7SE43)

Pathway: siroheme biosynthesis (porphyrin-containing compound metabolism) in Thermohalobaculum xanthum.
